Fatty acid beta-oxidation in Mangrovimicrobium sediminis

Class: Lipid metabolism. Proteins placed by automatic annotation (unreviewed entries).

Member: long-chain-acyl-CoA dehydrogenase (EC 1.3.8.8); medium-chain acyl-CoA dehydrogenase (EC 1.3.8.7). Genes: E4634_06465 (A0A4Z0M6A1)
  a long-chain 2,3-saturated fatty acyl-CoA + oxidized [electron-transfer flavoprotein] + H(+) = a long-chain (2E)-enoyl-CoA + reduced [electron-transfer flavoprotein] [RHEA:17721]
  a medium-chain 2,3-saturated fatty acyl-CoA + oxidized [electron-transfer flavoprotein] + H(+) = a medium-chain (2E)-enoyl-CoA + reduced [electron-transfer flavoprotein] [RHEA:14477]
Member: 3-hydroxyacyl-CoA dehydrogenase (EC 1.1.1.35). Genes: E4634_10090 (A0A4Z0M1R1), fadB (E4634_09040, A0A4Z0M4A0), E4634_09305 (A0A4Z0M4S7)
  a (3S)-3-hydroxyacyl-CoA + NAD(+) = a 3-oxoacyl-CoA + NADH + H(+) [RHEA:22432]
Other members. Genes: E4634_00365 (A0A4Z0M934)
